A KEGG organism pathway
Organism: Metamycoplasma cloacale (Prokaryotes > Bacteria > Mycoplasmatota > Metamycoplasma)
Derived from the reference map by orthology, which does not show that the pathway is active here.

## Reactions
D-Mannose 6-phosphate <=> D-Mannose 1-phosphate (R01818, EC 5.4.2.8). Catalysed by phosphomannomutase: DK849_01015.
alpha-D-Glucose 6-phosphate <=> beta-D-Fructose 6-phosphate (R02740, EC 5.3.1.9). Catalysed by glucose-6-phosphate isomerase: DK849_02670.
alpha-D-Glucose 6-phosphate <=> D-Fructose 6-phosphate (R13199, EC 5.3.1.9). Catalysed by glucose-6-phosphate isomerase: DK849_02670.

Name of this pathway: Amino sugar and nucleotide sugar metabolism - Metamycoplasma cloacale
KEGG pathway mclo00520
Class: Metabolism > Glycan biosynthesis and metabolism
